# Phvul.002G328700 targets

Organism: Phaseolus vulgaris
Source: PlantRegMap
Method: promoter motif matches that lie in conserved elements or pass the FunTFBS conservation filter

Targets with a functional binding site (FunTFBS) (28):
Phvul.001G162600 Phvul.001G171600 Phvul.002G045900 Phvul.002G083900 Phvul.002G195300 Phvul.002G206300 Phvul.002G272200 Phvul.002G333000 Phvul.003G048000 Phvul.003G101300 Phvul.003G161100 Phvul.004G113500 Phvul.004G116600 Phvul.005G073700 Phvul.005G073800 Phvul.005G087900 Phvul.005G160400 Phvul.006G012300 Phvul.006G116700 Phvul.006G208600 Phvul.006G216800 Phvul.007G182300 Phvul.007G215400 Phvul.007G274400 Phvul.010G059000
Phvul.010G069700 Phvul.010G122700 Phvul.011G075900

Targets with a motif in a conserved element (164):
Phvul.001G008000 Phvul.001G008200 Phvul.001G022300 Phvul.001G062600 Phvul.001G080500 Phvul.001G089100 Phvul.001G093300 Phvul.001G126600 Phvul.001G138700 Phvul.001G141500 Phvul.001G146600 Phvul.001G165400 Phvul.001G190100 Phvul.001G200800 Phvul.001G222800 Phvul.001G226700 Phvul.001G231000 Phvul.001G232400 Phvul.001G250300 Phvul.002G011500 Phvul.002G016300 Phvul.002G026500 Phvul.002G038500 Phvul.002G043000 Phvul.002G073500
Phvul.002G085500 Phvul.002G087700 Phvul.002G095000 Phvul.002G100200 Phvul.002G114800 Phvul.002G119400 Phvul.002G120200 Phvul.002G135800 Phvul.002G202600 Phvul.002G222100 Phvul.002G230300 Phvul.002G237700 Phvul.002G239200 Phvul.002G241300 Phvul.002G245300 Phvul.002G248500 Phvul.002G251500 Phvul.002G272500 Phvul.002G281100 Phvul.002G299300 Phvul.002G310100 Phvul.002G313500 Phvul.002G319800 Phvul.002G326900 Phvul.002G331600
Phvul.003G016100 Phvul.003G018100 Phvul.003G026200 Phvul.003G059700 Phvul.003G077400 Phvul.003G087000 Phvul.003G113100 Phvul.003G151800 Phvul.003G163700 Phvul.003G192400 Phvul.003G201600 Phvul.003G241600 Phvul.003G278100 Phvul.003G283700 Phvul.004G008600 Phvul.004G034100 Phvul.004G052200 Phvul.004G080700 Phvul.004G084100 Phvul.004G127600 Phvul.004G148400 Phvul.005G024800 Phvul.005G036900 Phvul.005G067600 Phvul.005G094500
Phvul.005G134200 Phvul.005G142500 Phvul.005G154900 Phvul.005G168300 Phvul.006G029000 Phvul.006G064700 Phvul.006G070000 Phvul.006G073400 Phvul.006G073500 Phvul.006G086700 Phvul.006G108900 Phvul.006G121600 Phvul.006G137200 Phvul.006G206800 Phvul.006G212400 Phvul.007G016900 Phvul.007G020900 Phvul.007G028800 Phvul.007G036300 Phvul.007G036400 Phvul.007G037300 Phvul.007G059500 Phvul.007G117100 Phvul.007G141600 Phvul.007G150100
Phvul.007G151900 Phvul.007G155000 Phvul.007G159700 Phvul.007G161100 Phvul.007G201000 Phvul.007G210800 Phvul.007G211300 Phvul.007G257200 Phvul.007G262400 Phvul.007G269200 Phvul.007G271000 Phvul.008G014600 Phvul.008G034800 Phvul.008G059100 Phvul.008G080500 Phvul.008G084100 Phvul.008G104900 Phvul.008G106200 Phvul.008G123800 Phvul.008G142800 Phvul.008G153000 Phvul.008G166100 Phvul.008G169900 Phvul.008G197300 Phvul.008G214400
Phvul.008G222300 Phvul.008G240700 Phvul.008G280700 Phvul.008G289800 Phvul.009G004400 Phvul.009G045400 Phvul.009G104400 Phvul.009G123300 Phvul.009G124100 Phvul.009G144800 Phvul.009G160600 Phvul.009G191900 Phvul.009G201500 Phvul.009G203400 Phvul.009G258000 Phvul.010G002000 Phvul.010G025300 Phvul.010G061700 Phvul.010G080800 Phvul.010G088700 Phvul.010G093000 Phvul.010G104800 Phvul.010G131100 Phvul.011G005000 Phvul.011G013700
Phvul.011G020900 Phvul.011G034000 Phvul.011G035100 Phvul.011G042900 Phvul.011G048900 Phvul.011G054800 Phvul.011G070400 Phvul.011G128300 Phvul.011G135500 Phvul.011G139400 Phvul.011G167100 Phvul.011G205900 Phvul.011G207900 Phvul.011G208200
